Organism: Marinicella litoralis. Proteins placed by automatic annotation (unreviewed entries).

Sub-pathway: CMP-3-deoxy-D-manno-octulosonate from 3-deoxy-D-manno-octulosonate and CTP
Step 1 of 1: 3-deoxy-manno-octulosonate cytidylyltransferase (EC 2.7.7.38). Genes: kdsB (C8D91_0815, A0A4R6XW28)
  3-deoxy-alpha-D-manno-oct-2-ulosonate + CTP = CMP-3-deoxy-beta-D-manno-octulosonate + diphosphate [RHEA:23448]

Pathway: CMP-3-deoxy-D-manno-octulosonate biosynthesis (nucleotide-sugar biosynthesis) in Marinicella litoralis.
